Pathway: Benzoate degradation - Bordetella hinzii
KEGG pathway bhz00362
Organism: Bordetella hinzii (Prokaryotes > Bacteria > Betaproteobacteria > Bordetella)
Derived from the reference map by orthology, which does not show that the pathway is active here.
Class: Metabolism > Xenobiotics biodegradation and metabolism

Catechol ortho-cleavage, catechol => 3-oxoadipate (module M00568, partly present)
Step 1: Catechol => cis,cis-Muconate. Reaction R00817. No gene is listed for this step.
Step 2: cis,cis-Muconate <=> (S)-5-Oxo-2,5-dihydrofuran-2-acetate (R06989, EC 5.5.1.1). Catalysed by muconate cycloisomerase: catB (ACR54_04056).
Step 3: (S)-5-Oxo-2,5-dihydrofuran-2-acetate <=> 2-Oxo-2,3-dihydrofuran-5-acetate (R06990, EC 5.3.3.4). Catalysed by muconolactone D-isomerase: catC (ACR54_00368).
Step 4: 2-Oxo-2,3-dihydrofuran-5-acetate => 3-Oxoadipate. 2-Oxo-2,3-dihydrofuran-5-acetate + H2O <=> 3-Oxoadipate (R02991, EC 3.1.1.24). Catalysed by 3-oxoadipate enol-lactonase: catD_1 (ACR54_00366).

Further reactions
- 2-Hydroxycyclohexane-1-carbonyl-CoA => 2-Oxocyclohexane-1-carbonyl-CoA. 2-Hydroxycyclohexane-1-carbonyl-CoA + NAD+ <=> 2-Oxocyclohexane-1-carbonyl-CoA + NADH + H+ (R05582, EC 1.1.1.-). Catalysed by 2-hydroxycyclohexanecarboxyl-CoA dehydrogenase: fabG_3 (ACR54_00595).
- Cyclohexane-1-carboxylate => trans-4-Hydroxycyclohexanecarboxylate. Cyclohexane-1-carboxylate + 2 Reduced ferredoxin + Oxygen + 2 H+ <=> trans-4-Hydroxycyclohexanecarboxylate + 2 Oxidized ferredoxin + H2O (R13327, EC 1.14.15.40). Catalysed by 3-phenylpropionate/trans-cinnamate dioxygenase ferredoxin reductase component: camA (ACR54_01067), andAa (ACR54_01699), thcD (ACR54_04420); ferredoxin, 2Fe-2S: thcC_1 (ACR54_01066), fdx_2 (ACR54_01946), thcC_2 (ACR54_04431).
- 2-Hydroxy-2,4-pentadienoate => 4-Hydroxy-2-oxopentanoate. 2-Hydroxy-2,4-pentadienoate + H2O <=> 4-Hydroxy-2-oxopentanoate (R02601, EC 4.2.1.80). Catalysed by 2-keto-4-pentenoate hydratase: mhpD (ACR54_00826).
- 4-Hydroxy-2-oxopentanoate => Acetaldehyde + Pyruvate. Acetaldehyde + Pyruvate <=> 4-Hydroxy-2-oxopentanoate (R00750, EC 4.1.3.39). Catalysed by 4-hydroxy 2-oxovalerate aldolase: mhpE (ACR54_00829).
- Acetaldehyde <=> Acetyl-CoA. Acetaldehyde + CoA + NAD+ <=> Acetyl-CoA + NADH + H+ (R00228, EC 1.2.1.10). Catalysed by acetaldehyde dehydrogenase: mhpF (ACR54_00828).
- 2-Hydroxymuconate semialdehyde => 2-Hydroxymuconate. 2-Hydroxymuconate semialdehyde + NAD+ + H2O <=> 2-Hydroxymuconate + NADH + H+ (R02762, EC 1.2.1.85). Catalysed by aminomuconate-semialdehyde/2-hydroxymuconate-6-semialdehyde dehydrogenase: amnC_1 (ACR54_00824).
- 2-Hydroxymuconate <=> gamma-Oxalocrotonate (R03966, EC 5.3.2.6). Catalysed by 4-oxalocrotonate tautomerase: xylH (ACR54_03502).
- gamma-Oxalocrotonate => 2-Hydroxy-2,4-pentadienoate. gamma-Oxalocrotonate <=> 2-Hydroxy-2,4-pentadienoate + CO2 (R02602, EC 4.1.1.77). Catalysed by 2-oxo-3-hexenedioate decarboxylase: amnE (ACR54_00827).
- 3-Oxoadipate => 3-Oxoadipyl-CoA. Succinyl-CoA + 3-Oxoadipate <=> Succinate + 3-Oxoadipyl-CoA (R02990, EC 2.8.3.6). Catalysed by 3-oxoadipate CoA-transferase, alpha subunit: pcaI (ACR54_00370); 3-oxoadipate CoA-transferase, beta subunit: pcaJ (ACR54_00369).
- 3-Oxoadipyl-CoA => Succinyl-CoA + Acetyl-CoA. Succinyl-CoA + Acetyl-CoA <=> CoA + 3-Oxoadipyl-CoA (R00829, EC 2.3.1.16, 2.3.1.174). Catalysed by acetyl-CoA acyltransferase: fadA_1 (ACR54_01251), fadA_2 (ACR54_02061); 3-oxoadipyl-CoA thiolase: pcaF (ACR54_02829).
- 3,4-Dihydroxybenzoate => 3-Carboxy-cis,cis-muconate. 3,4-Dihydroxybenzoate + Oxygen <=> 3-Carboxy-cis,cis-muconate (R01631, EC 1.13.11.3). Catalysed by protocatechuate 3,4-dioxygenase, alpha subunit: pcaG (ACR54_00868); protocatechuate 3,4-dioxygenase, beta subunit: pcaH (ACR54_00869).
- 3-Carboxy-cis,cis-muconate => 2-Carboxy-2,5-dihydro-5-oxofuran-2-acetate. 2-Carboxy-2,5-dihydro-5-oxofuran-2-acetate <=> 3-Carboxy-cis,cis-muconate (R03307, EC 5.5.1.2). Catalysed by 3-carboxy-cis,cis-muconate cycloisomerase: pcaB (ACR54_00867).
- 2-Carboxy-2,5-dihydro-5-oxofuran-2-acetate <=> 2-Oxo-2,3-dihydrofuran-5-acetate. 2-Carboxy-2,5-dihydro-5-oxofuran-2-acetate <=> 2-Oxo-2,3-dihydrofuran-5-acetate + CO2 (R03470, EC 4.1.1.44). Catalysed by 4-carboxymuconolactone decarboxylase: ACR54_00585, ACR54_00656, ACR54_00866.
- Parapyruvate => Pyruvate. Parapyruvate <=> 2 Pyruvate (R00008, EC 4.1.3.17). Catalysed by 4-hydroxy-4-methyl-2-oxoglutarate aldolase: proA_5 (ACR54_03615).
- 4-Hydroxybenzoyl-CoA => 4-Hydroxybenzoate. 4-Hydroxybenzoyl-CoA + H2O <=> 4-Hydroxybenzoate + CoA (R01301, EC 3.1.2.23). Catalysed by 4-hydroxybenzoyl-CoA thioesterase: fadM (ACR54_04138).
- Benzoyl-CoA => 2,3-Epoxy-2,3-dihydrobenzoyl-CoA. Benzoyl-CoA + NADPH + H+ + Oxygen <=> 2,3-Epoxy-2,3-dihydrobenzoyl-CoA + NADP+ + H2O (R09555, EC 1.14.13.208). Catalysed by benzoyl-CoA 2,3-epoxidase subunit A: boxA (ACR54_04083); benzoyl-CoA 2,3-epoxidase subunit B: boxB (ACR54_04084).
- 2,3-Epoxy-2,3-dihydrobenzoyl-CoA => 3,4-Didehydroadipyl-CoA semialdehyde. 2,3-Epoxy-2,3-dihydrobenzoyl-CoA + 2 H2O <=> 3,4-Didehydroadipyl-CoA semialdehyde + Formate (R09556, EC 4.1.2.44). Catalysed by benzoyl-CoA-dihydrodiol lyase: boxC (ACR54_04085).
- 3,4-Didehydroadipyl-CoA semialdehyde => 3,4-Didehydroadipyl-CoA. 3,4-Didehydroadipyl-CoA semialdehyde + NADP+ + H2O <=> 3,4-Didehydroadipyl-CoA + NADPH + H+ (R09554, EC 1.2.1.77). Catalysed by 3,4-dehydroadipyl-CoA semialdehyde dehydrogenase: boxD (ACR54_04088).
- 3-Hydroxypimeloyl-CoA => 3-Oxopimeloyl-CoA. 3-Hydroxypimeloyl-CoA + NAD+ <=> 3-Oxopimeloyl-CoA + NADH + H+ (R05305, EC 1.1.1.35). Catalysed by 3-hydroxyacyl-CoA dehydrogenase / enoyl-CoA hydratase / 3-hydroxybutyryl-CoA epimerase: fadJ_1 (ACR54_01254), fadJ_2 (ACR54_02368); 3-hydroxyacyl-CoA dehydrogenase: fadN (ACR54_01252).
- 3-Oxopimeloyl-CoA => Glutaryl-CoA. 3-Oxopimeloyl-CoA + CoA <=> Glutaryl-CoA + Acetyl-CoA (R05586, EC 2.3.1.16). Catalysed by acetyl-CoA acyltransferase: fadA_1, fadA_2.
- Glutaryl-CoA => Crotonoyl-CoA. Glutaryl-CoA + Electron-transferring flavoprotein <=> Crotonoyl-CoA + Reduced electron-transferring flavoprotein + CO2 (R02488, EC 1.3.8.6). Catalysed by glutaryl-CoA dehydrogenase: mmgC_3 (ACR54_01556).
- Crotonoyl-CoA => (S)-3-Hydroxybutanoyl-CoA. (S)-3-Hydroxybutanoyl-CoA <=> Crotonoyl-CoA + H2O (R03026, EC 4.2.1.17). Catalysed by enoyl-CoA hydratase: echA8_10 (ACR54_04332); 3-hydroxyacyl-CoA dehydrogenase / enoyl-CoA hydratase / 3-hydroxybutyryl-CoA epimerase: fadJ_1, fadJ_2.
- (S)-3-Hydroxybutanoyl-CoA => Acetoacetyl-CoA. (S)-3-Hydroxybutanoyl-CoA + NADP+ <=> Acetoacetyl-CoA + NADPH + H+ (R01976, EC 1.1.1.157). Catalysed by 3-hydroxybutyryl-CoA dehydrogenase: mmgB_1 (ACR54_00274), mmgB_2 (ACR54_00374), paaH_1 (ACR54_02766), paaH_2 (ACR54_04301).
- Acetoacetyl-CoA => Acetyl-CoA. 2 Acetyl-CoA <=> CoA + Acetoacetyl-CoA (R00238, EC 2.3.1.16, 2.3.1.9). Catalysed by acetyl-CoA C-acetyltransferase: ACR54_01255, fadA_3 (ACR54_02367), ACR54_02418, bktB (ACR54_03501), fadA_4 (ACR54_03788), thlA (ACR54_04562); acetyl-CoA acyltransferase: fadA_1, fadA_2.
- 4-Methoxybenzoate => 4-Hydroxybenzoate. 4-Methoxybenzoate + Reduced acceptor + Oxygen <=> 4-Hydroxybenzoate + Formaldehyde + Acceptor + H2O (R01306, EC 1.14.99.15). Catalysed by 4-methoxybenzoate monooxygenase (O-demethylating): ACR54_04430.
- Benzoate => Benzoyl-CoA. ATP + Benzoate + CoA <=> AMP + Diphosphate + Benzoyl-CoA (R01422, EC 6.2.1.25). Catalysed by benzoate-CoA ligase: bclA_1 (ACR54_04089).
- 3-Hydroxybenzoate => 2,5-Dihydroxybenzoate. 3-Hydroxybenzoate + Oxygen + NADH + H+ <=> 2,5-Dihydroxybenzoate + NAD+ + H2O (R02589, EC 1.14.13.24). Catalysed by 3-hydroxybenzoate 6-monooxygenase: mhbM (ACR54_02471).
- 2-Pyrone-4,6-dicarboxylate => (1E)-4-Oxobut-1-ene-1,2,4-tricarboxylate. 2-Pyrone-4,6-dicarboxylate + H2O <=> (1E)-4-Oxobut-1-ene-1,2,4-tricarboxylate (R04277, EC 3.1.1.57). Catalysed by 2-pyrone-4,6-dicarboxylate lactonase: ACR54_02168, ligI_2 (ACR54_03619).
- (1E)-4-Oxobut-1-ene-1,2,4-tricarboxylate => 4-Carboxy-4-hydroxy-2-oxoadipate. 4-Carboxy-4-hydroxy-2-oxoadipate <=> (1E)-4-Oxobut-1-ene-1,2,4-tricarboxylate + H2O (R04478, EC 4.2.1.83). Catalysed by 4-oxalmesaconate hydratase: ACR54_03616.
- 4-Carboxy-4-hydroxy-2-oxoadipate <=> Oxaloacetate + Pyruvate (R00350, EC 4.1.3.17). Catalysed by 4-hydroxy-4-methyl-2-oxoglutarate aldolase: proA_5.
- (1E)-4-Oxobut-1-ene-1,2,4-tricarboxylate <=> (1E,3E)-4-Hydroxybuta-1,3-diene-1,2,4-tricarboxylate (R07839, EC 5.3.2.8). Catalysed by 4-oxalomesaconate tautomerase: galD (ACR54_03617).

Compounds on the reference map, across all species
Pyruvate; Acetyl-CoA; Oxaloacetate; Acetaldehyde; Catechol; Succinyl-CoA; Phenol; 4-Hydroxybenzoate; Benzoate; 2,3-Dihydroxybenzoate; 3,4-Dihydroxybenzoate; Acetoacetyl-CoA; Benzoyl-CoA; Glutaryl-CoA; Hydroquinone; 3-Hydroxybenzoate; 2-Hydroxy-2,4-pentadienoate; 2,5-Dihydroxybenzoate; 2-Hydroxymuconate semialdehyde; 3-Oxoadipate; Crotonoyl-CoA; Pimeloyl-CoA; (S)-3-Hydroxybutanoyl-CoA; 3-Carboxy-cis,cis-muconate; 2-Carboxy-2,5-dihydro-5-oxofuran-2-acetate; Benzene; Resorcinol; 2-Maleylacetate; 3-Oxoadipyl-CoA; Glutaconyl-1-CoA; cis,cis-Muconate; 2-Hydroxymuconate; 4-Methoxybenzoate; Benzene-1,2,4-triol; 4-Hydroxybenzoyl-CoA; gamma-Oxalocrotonate; 2-Oxo-2,3-dihydrofuran-5-acetate; 4-Hydroxy-2-oxopentanoate; 2-Pyrone-4,6-dicarboxylate; 3-Hydroxy-cis,cis-muconate; 4-Oxocyclohexanecarboxylate; cis-1,2-Dihydrobenzene-1,2-diol; 4-Carboxy-4-hydroxy-2-oxoadipate; (1E,3E)-4-Hydroxybuta-1,3-diene-1,2,4-tricarboxylate; trans-4-Hydroxycyclohexanecarboxylate; (1E)-4-Oxobut-1-ene-1,2,4-tricarboxylate; 3-Carboxy-2-hydroxymuconate semialdehyde; 4-Carboxy-2-hydroxymuconate semialdehyde; 3-Carboxy-2,5-dihydro-5-oxofuran-2-acetate; 2-Hydroxy-2-hydropyrone-4,6-dicarboxylate; Parapyruvate; 4-Methylene-2-oxoglutarate; (1R,6S)-1,6-Dihydroxycyclohexa-2,4-diene-1-carboxylate; Cyclohexa-1,5-diene-1-carbonyl-CoA; 2-Aminobenzenesulfonate; 3-Sulfocatechol; 3-Hydroxypimeloyl-CoA; 3-Oxopimeloyl-CoA; 6-Carboxyhex-2-enoyl-CoA; 6-Hydroxycyclohex-1-ene-1-carbonyl-CoA; Cyclohexa-2,5-diene-1-carbonyl-CoA; Cyclohexa-1,4-diene-1-carbonyl-CoA; Cyclohex-1-ene-1-carbonyl-CoA; 2-Hydroxycyclohexane-1-carbonyl-CoA; 2-Oxocyclohexane-1-carbonyl-CoA; 6-Oxocyclohex-1-ene-1-carbonyl-CoA; Cyclohexane-1-carboxylate; Cyclohexane-1-carbonyl-CoA; 5-Carboxy-2-pentenoyl-CoA; (S)-5-Oxo-2,5-dihydrofuran-2-acetate; 3,4-Didehydroadipyl-CoA; 3,4-Didehydroadipyl-CoA semialdehyde; 2,3-Epoxy-2,3-dihydrobenzoyl-CoA; 2,6-Dihydroxybenzoate; cis-4-Hydroxycyclohexane-1-carboxylate; 4-Oxocyclohex-2-ene-1-carboxylate; 4-Oxocyclohex-2,5-dienecarboxylate

Related pathways
- Glycolysis / Gluconeogenesis; Citrate cycle (TCA cycle); Tyrosine metabolism; Phenylalanine metabolism; Chlorocyclohexane and chlorobenzene degradation; Aminobenzoate degradation; Folate biosynthesis
